Organism: Loktanella atrilutea. Proteins placed by automatic annotation (unreviewed entries).

Sub-pathway: pyridoxine 5'-phosphate from D-erythrose 4-phosphate
Step 4 of 5: 4-hydroxythreonine-4-phosphate dehydrogenase (EC 1.1.1.262). Genes: pdxA (SAMN05444339_101784, A0A1M4ULY4)
  4-(phosphooxy)-L-threonine + NAD(+) = 3-amino-2-oxopropyl phosphate + CO2 + NADH [RHEA:32275]
Step 5 of 5: pyridoxine 5'-phosphate synthase (EC 2.6.99.2). Genes: pdxJ (SAMN05444339_10455, A0A1M4ZN14)
  3-amino-2-oxopropyl phosphate + 1-deoxy-D-xylulose 5-phosphate = pyridoxine 5'-phosphate + phosphate + 2 H2O + H(+) [RHEA:15265]

Pathway: pyridoxine 5'-phosphate biosynthesis (cofactor biosynthesis) in Loktanella atrilutea.
